Phospholipid metabolism in Mesorhizobium waimense

Class: Lipid metabolism. Proteins placed by automatic annotation (unreviewed entries).

Member: acyl phosphate:glycerol-3-phosphate acyltransferase (EC 2.3.1.275). Genes: plsY (D3227_20670, A0A3A5KK87)
  an acyl phosphate + sn-glycerol 3-phosphate = a 1-acyl-sn-glycero-3-phosphate + phosphate [RHEA:34075]
Member: phosphate acyltransferase (EC 2.3.1.274). Genes: plsX (D3227_19345, A0A3A5KNA8)
  a fatty acyl-[ACP] + phosphate = an acyl phosphate + holo-[ACP] [RHEA:42292]
